# Protein biosynthesis > ribosome biogenesis > large ribosomal subunit (LSU) > LSU proteome > component RPP2

Organism: Coffea canephora
Source: MapMan bin assignment (PLAZA 5.0)

Genes assigned to this bin (5):
Cc00_g29710 Cc01_g09540 Cc02_g30200 Cc06_g05500 Cc11_g16520

Identifier: 17.1.2.1.47
Parent bin: Protein biosynthesis > ribosome biogenesis > large ribosomal subunit (LSU) > LSU proteome
